NAD(+) biosynthesis in Elaeophora elaphi

Class: Cofactor biosynthesis. Proteins placed by automatic annotation (unreviewed entries).

Sub-pathway: nicotinamide D-ribonucleotide from 5-phospho-alpha-D-ribose 1-diphosphate and nicotinamide
Step 1 of 1: nicotinamide phosphoribosyltransferase (EC 2.4.2.12). Genes: A0A0R3S6L4
  beta-nicotinamide D-ribonucleotide + diphosphate = 5-phospho-alpha-D-ribose 1-diphosphate + nicotinamide + H(+) [RHEA:16149]

Sub-pathway: quinolinate from L-kynurenine
Step 2 of 3: kynureninase (EC 3.7.1.3). Genes: A0A0R3RQU2
  L-kynurenine + H2O = anthranilate + L-alanine + H(+) [RHEA:16813]
  3-hydroxy-L-kynurenine + H2O = 3-hydroxyanthranilate + L-alanine + H(+) [RHEA:25143]

Not placed at a step:
Other members. Genes: A0A0R3S5L5
